Acarbose and validamycin biosynthesis - Geosporobacter ferrireducens
KEGG pathway gfe00525
Organism: Geosporobacter ferrireducens (Prokaryotes > Bacteria > Clostridia > Geosporobacter)
Projected from a reference pathway through KEGG orthologs, so not all of it need apply to this organism.
Class: Metabolism > Biosynthesis of other secondary metabolites

## Reactions
* D-Glucose 1-phosphate => dTDP-glucose. dTTP + D-Glucose 1-phosphate <=> Diphosphate + dTDP-glucose (R02328, EC 2.7.7.24). Catalysed by glucose-1-phosphate thymidylyltransferase: Gferi_06910, Gferi_10730.
* dTDP-glucose => dTDP-4-oxo-6-deoxy-D-glucose. dTDP-glucose <=> dTDP-4-oxo-6-deoxy-D-glucose + H2O (R06513, EC 4.2.1.46). Catalysed by dTDP-glucose 4,6-dehydratase: Gferi_06920, Gferi_10735.

## Compounds on the reference map, across all species
D-Glucose 1-phosphate; dTDP-glucose; dTDP-4-amino-4,6-dideoxy-D-glucose; Acarbose; dTDP-4-oxo-6-deoxy-D-glucose; Validamycin A; 2-epi-5-epi-Valiolone; 2-epi-5-epi-Valiolone 7-phosphate; 5-epi-Valiolone 7-phosphate; 5-epi-Valiolone; 2-Keto-5-epi-valiolone; Valienone; Valienone 7-phosphate; Salbostatin; Cetoniacytone A; Validoxylamine A; alpha-D-Sedoheptulopyranose 7-phosphate; Acarbose 7IV-phosphate; 5-epi-Valiolol 7-phosphate; 1-epi-Valienol 7-phosphate; 1,7-Diphospho-1-epi-valienol; NDP-1-epi-valienol 7-phosphate; dTDP-acarviose-7-phosphate; 1-epi-Valienol 1-phosphate; NDP-1-epi-valienol; Salbostatin 6'-phosphate; Validamine 7-phosphate; Validone 7-phosphate; Validoxylamine A 7'-phosphate; 2-Amino-5-epi-valiolone; 2-Aminovalienone; Cetoniacytone B; Validamycin B; Valienol 1-phosphate; GDP-valienol; Valienol 7-phosphate

## Related pathways
* Pentose phosphate pathway; Amino sugar and nucleotide sugar metabolism
